LOC107798317 targets (part 1 of 2)
Nicotiana tabacum, PlantRegMap

Genes with the motif in their promoter (2805):
ccmFN, cox3, LOC107758909, LOC107758947, LOC107758957, LOC107759069, LOC107759073, LOC107759160, LOC107759169, LOC107759175, LOC107759193, LOC107759251, LOC107759275, LOC107759356, LOC107759380, LOC107759441, LOC107759529, LOC107759550, LOC107759666, LOC107759732, LOC107759754, LOC107759764, LOC107759785, LOC107759786, LOC107759844,
LOC107759911, LOC107759943, LOC107759951, LOC107759953, LOC107760004, LOC107760012, LOC107760025, LOC107760040, LOC107760050, LOC107760112, LOC107760124, LOC107760183, LOC107760190, LOC107760192, LOC107760204, LOC107760209, LOC107760238, LOC107760278, LOC107760319, LOC107760369, LOC107760373, LOC107760402, LOC107760405, LOC107760434, LOC107760447,
LOC107760499, LOC107760524, LOC107760553, LOC107760614, LOC107760639, LOC107760640, LOC107760644, LOC107760655, LOC107760667, LOC107760914, LOC107760924, LOC107760950, LOC107760964, LOC107760973, LOC107760994, LOC107761035, LOC107761055, LOC107761087, LOC107761092, LOC107761117, LOC107761123, LOC107761136, LOC107761140, LOC107761170, LOC107761216,
LOC107761224, LOC107761266, LOC107761336, LOC107761357, LOC107761367, LOC107761372, LOC107761428, LOC107761455, LOC107761468, LOC107761514, LOC107761530, LOC107761665, LOC107761675, LOC107761699, LOC107761730, LOC107761733, LOC107761768, LOC107761774, LOC107761782, LOC107761791, LOC107761833, LOC107761878, LOC107761930, LOC107761978, LOC107762036,
LOC107762037, LOC107762079, LOC107762155, LOC107762181, LOC107762211, LOC107762214, LOC107762235, LOC107762254, LOC107762272, LOC107762312, LOC107762315, LOC107762329, LOC107762348, LOC107762350, LOC107762368, LOC107762387, LOC107762411, LOC107762433, LOC107762470, LOC107762475, LOC107762482, LOC107762520, LOC107762535, LOC107762569, LOC107762648,
LOC107762670, LOC107762695, LOC107762713, LOC107762722, LOC107762740, LOC107762762, LOC107762799, LOC107762854, LOC107762869, LOC107762875, LOC107762890, LOC107763001, LOC107763002, LOC107763009, LOC107763035, LOC107763053, LOC107763055, LOC107763059, LOC107763100, LOC107763107, LOC107763194, LOC107763277, LOC107763317, LOC107763337, LOC107763363,
LOC107763419, LOC107763424, LOC107763447, LOC107763513, LOC107763536, LOC107763547, LOC107763555, LOC107763567, LOC107763577, LOC107763580, LOC107763584, LOC107763592, LOC107763617, LOC107763650, LOC107763713, LOC107763717, LOC107763731, LOC107763791, LOC107763841, LOC107763877, LOC107763905, LOC107763924, LOC107763936, LOC107763939, LOC107763942,
LOC107763959, LOC107763961, LOC107763964, LOC107763997, LOC107764054, LOC107764090, LOC107764091, LOC107764092, LOC107764131, LOC107764143, LOC107764184, LOC107764187, LOC107764190, LOC107764219, LOC107764258, LOC107764281, LOC107764344, LOC107764351, LOC107764420, LOC107764440, LOC107764459, LOC107764507, LOC107764517, LOC107764588, LOC107764597,
LOC107764646, LOC107764687, LOC107764692, LOC107764704, LOC107764711, LOC107764734, LOC107764741, LOC107764747, LOC107764749, LOC107764793, LOC107764802, LOC107764879, LOC107764887, LOC107764901, LOC107764943, LOC107764955, LOC107764958, LOC107765023, LOC107765026, LOC107765034, LOC107765042, LOC107765056, LOC107765069, LOC107765074, LOC107765114,
LOC107765159, LOC107765283, LOC107765378, LOC107765428, LOC107765437, LOC107765443, LOC107765467, LOC107765498, LOC107765638, LOC107765652, LOC107765713, LOC107765743, LOC107765750, LOC107765752, LOC107765761, LOC107765814, LOC107765845, LOC107765897, LOC107765971, LOC107765974, LOC107765975, LOC107766047, LOC107766138, LOC107766141, LOC107766165,
LOC107766166, LOC107766191, LOC107766198, LOC107766235, LOC107766238, LOC107766260, LOC107766286, LOC107766295, LOC107766353, LOC107766354, LOC107766358, LOC107766359, LOC107766372, LOC107766402, LOC107766403, LOC107766413, LOC107766462, LOC107766477, LOC107766541, LOC107766546, LOC107766553, LOC107766563, LOC107766572, LOC107766573, LOC107766578,
LOC107766596, LOC107766668, LOC107766732, LOC107766744, LOC107766855, LOC107766913, LOC107766920, LOC107766963, LOC107766998, LOC107767026, LOC107767045, LOC107767082, LOC107767098, LOC107767099, LOC107767110, LOC107767111, LOC107767139, LOC107767159, LOC107767190, LOC107767204, LOC107767227, LOC107767258, LOC107767302, LOC107767320, LOC107767354,
LOC107767356, LOC107767372, LOC107767501, LOC107767525, LOC107767540, LOC107767561, LOC107767576, LOC107767588, LOC107767589, LOC107767600, LOC107767603, LOC107767645, LOC107767678, LOC107767793, LOC107767811, LOC107767868, LOC107767885, LOC107767938, LOC107767939, LOC107767976, LOC107767986, LOC107768046, LOC107768063, LOC107768138, LOC107768158,
LOC107768203, LOC107768233, LOC107768235, LOC107768275, LOC107768331, LOC107768361, LOC107768386, LOC107768396, LOC107768414, LOC107768445, LOC107768480, LOC107768495, LOC107768506, LOC107768528, LOC107768539, LOC107768547, LOC107768561, LOC107768593, LOC107768606, LOC107768640, LOC107768674, LOC107768690, LOC107768701, LOC107768709, LOC107768737,
LOC107768750, LOC107768796, LOC107768851, LOC107768861, LOC107768867, LOC107768875, LOC107768888, LOC107768915, LOC107768951, LOC107768977, LOC107768989, LOC107769021, LOC107769022, LOC107769069, LOC107769092, LOC107769136, LOC107769220, LOC107769253, LOC107769271, LOC107769277, LOC107769314, LOC107769353, LOC107769354, LOC107769373, LOC107769404,
LOC107769421, LOC107769432, LOC107769433, LOC107769479, LOC107769485, LOC107769488, LOC107769496, LOC107769498, LOC107769513, LOC107769544, LOC107769580, LOC107769613, LOC107769620, LOC107769626, LOC107769687, LOC107769735, LOC107769739, LOC107769756, LOC107769827, LOC107769839, LOC107769864, LOC107769903, LOC107769908, LOC107769917, LOC107769922,
LOC107769967, LOC107769983, LOC107770030, LOC107770035, LOC107770071, LOC107770107, LOC107770113, LOC107770167, LOC107770199, LOC107770207, LOC107770218, LOC107770235, LOC107770261, LOC107770271, LOC107770284, LOC107770294, LOC107770311, LOC107770314, LOC107770334, LOC107770458, LOC107770476, LOC107770490, LOC107770499, LOC107770504, LOC107770525,
LOC107770567, LOC107770591, LOC107770616, LOC107770623, LOC107770651, LOC107770656, LOC107770702, LOC107770704, LOC107770715, LOC107770748, LOC107770755, LOC107770760, LOC107770797, LOC107770803, LOC107770869, LOC107770875, LOC107770877, LOC107770890, LOC107770891, LOC107770914, LOC107770930, LOC107770967, LOC107770980, LOC107770986, LOC107771002,
LOC107771053, LOC107771082, LOC107771083, LOC107771106, LOC107771121, LOC107771141, LOC107771183, LOC107771214, LOC107771229, LOC107771232, LOC107771241, LOC107771322, LOC107771323, LOC107771338, LOC107771357, LOC107771415, LOC107771446, LOC107771510, LOC107771605, LOC107771609, LOC107771612, LOC107771625, LOC107771630, LOC107771632, LOC107771695,
LOC107771699, LOC107771778, LOC107771834, LOC107771860, LOC107771949, LOC107771972, LOC107772051, LOC107772102, LOC107772113, LOC107772124, LOC107772153, LOC107772161, LOC107772165, LOC107772196, LOC107772208, LOC107772209, LOC107772211, LOC107772216, LOC107772249, LOC107772268, LOC107772270, LOC107772293, LOC107772363, LOC107772372, LOC107772399,
LOC107772403, LOC107772410, LOC107772459, LOC107772468, LOC107772473, LOC107772481, LOC107772530, LOC107772556, LOC107772619, LOC107772641, LOC107772684, LOC107772766, LOC107772862, LOC107772863, LOC107772885, LOC107772903, LOC107772905, LOC107773037, LOC107773066, LOC107773091, LOC107773101, LOC107773102, LOC107773122, LOC107773192, LOC107773213,
LOC107773216, LOC107773335, LOC107773367, LOC107773377, LOC107773415, LOC107773462, LOC107773497, LOC107773542, LOC107773547, LOC107773555, LOC107773563, LOC107773583, LOC107773623, LOC107773637, LOC107773643, LOC107773674, LOC107773831, LOC107773837, LOC107773894, LOC107773913, LOC107773949, LOC107773950, LOC107774010, LOC107774020, LOC107774024,
LOC107774052, LOC107774087, LOC107774150, LOC107774177, LOC107774181, LOC107774189, LOC107774244, LOC107774269, LOC107774276, LOC107774281, LOC107774293, LOC107774308, LOC107774375, LOC107774398, LOC107774453, LOC107774486, LOC107774491, LOC107774511, LOC107774529, LOC107774556, LOC107774569, LOC107774581, LOC107774596, LOC107774637, LOC107774647,
LOC107774684, LOC107774690, LOC107774712, LOC107774721, LOC107774729, LOC107774759, LOC107774769, LOC107774812, LOC107774848, LOC107774857, LOC107774899, LOC107774972, LOC107774981, LOC107774986, LOC107774998, LOC107775029, LOC107775030, LOC107775114, LOC107775125, LOC107775135, LOC107775142, LOC107775149, LOC107775153, LOC107775188, LOC107775208,
LOC107775294, LOC107775333, LOC107775343, LOC107775382, LOC107775397, LOC107775450, LOC107775471, LOC107775491, LOC107775509, LOC107775555, LOC107775570, LOC107775588, LOC107775589, LOC107775595, LOC107775617, LOC107775652, LOC107775678, LOC107775682, LOC107775686, LOC107775690, LOC107775720, LOC107775748, LOC107775768, LOC107775783, LOC107775822,
LOC107775844, LOC107775864, LOC107775870, LOC107775873, LOC107775890, LOC107775896, LOC107775924, LOC107775926, LOC107775951, LOC107775967, LOC107776050, LOC107776069, LOC107776100, LOC107776128, LOC107776149, LOC107776205, LOC107776217, LOC107776242, LOC107776273, LOC107776288, LOC107776314, LOC107776343, LOC107776365, LOC107776423, LOC107776435,
LOC107776441, LOC107776496, LOC107776506, LOC107776513, LOC107776578, LOC107776634, LOC107776656, LOC107776660, LOC107776665, LOC107776694, LOC107776722, LOC107776729, LOC107776730, LOC107776739, LOC107776786, LOC107776848, LOC107776903, LOC107776938, LOC107776941, LOC107776983, LOC107776986, LOC107777002, LOC107777017, LOC107777035, LOC107777092,
LOC107777113, LOC107777161, LOC107777171, LOC107777183, LOC107777253, LOC107777280, LOC107777329, LOC107777337, LOC107777436, LOC107777465, LOC107777485, LOC107777500, LOC107777518, LOC107777519, LOC107777528, LOC107777552, LOC107777554, LOC107777556, LOC107777561, LOC107777623, LOC107777628, LOC107777718, LOC107777755, LOC107777769, LOC107777800,
LOC107777809, LOC107777862, LOC107777924, LOC107777925, LOC107777938, LOC107777958, LOC107777997, LOC107778040, LOC107778042, LOC107778066, LOC107778071, LOC107778092, LOC107778095, LOC107778111, LOC107778146, LOC107778181, LOC107778195, LOC107778223, LOC107778235, LOC107778301, LOC107778311, LOC107778328, LOC107778381, LOC107778384, LOC107778442,
LOC107778456, LOC107778463, LOC107778471, LOC107778484, LOC107778540, LOC107778575, LOC107778582, LOC107778606, LOC107778697, LOC107778728, LOC107778762, LOC107778765, LOC107778868, LOC107778964, LOC107779011, LOC107779036, LOC107779043, LOC107779073, LOC107779114, LOC107779160, LOC107779176, LOC107779210, LOC107779219, LOC107779235, LOC107779384,
LOC107779390, LOC107779461, LOC107779494, LOC107779517, LOC107779532, LOC107779551, LOC107779584, LOC107779588, LOC107779614, LOC107779619, LOC107779660, LOC107779685, LOC107779696, LOC107779748, LOC107779785, LOC107779795, LOC107779849, LOC107779850, LOC107779859, LOC107779899, LOC107779906, LOC107779938, LOC107779945, LOC107779951, LOC107779967,
LOC107779978, LOC107779996, LOC107780056, LOC107780082, LOC107780103, LOC107780121, LOC107780178, LOC107780197, LOC107780208, LOC107780218, LOC107780297, LOC107780302, LOC107780362, LOC107780389, LOC107780424, LOC107780449, LOC107780457, LOC107780517, LOC107780541, LOC107780552, LOC107780556, LOC107780619, LOC107780667, LOC107780674, LOC107780689,
LOC107780720, LOC107780722, LOC107780744, LOC107780756, LOC107780772, LOC107780783, LOC107780793, LOC107780820, LOC107780854, LOC107780867, LOC107780876, LOC107780879, LOC107780888, LOC107780937, LOC107780949, LOC107780978, LOC107780984, LOC107781014, LOC107781030, LOC107781035, LOC107781081, LOC107781115, LOC107781147, LOC107781194, LOC107781201,
LOC107781217, LOC107781317, LOC107781336, LOC107781345, LOC107781357, LOC107781367, LOC107781393, LOC107781407, LOC107781418, LOC107781438, LOC107781459, LOC107781498, LOC107781506, LOC107781569, LOC107781572, LOC107781589, LOC107781605, LOC107781613, LOC107781623, LOC107781639, LOC107781674, LOC107781681, LOC107781706, LOC107781756, LOC107781761,
LOC107781787, LOC107781823, LOC107781829, LOC107781830, LOC107781989, LOC107782008, LOC107782009, LOC107782013, LOC107782015, LOC107782020, LOC107782064, LOC107782092, LOC107782109, LOC107782133, LOC107782141, LOC107782152, LOC107782181, LOC107782184, LOC107782219, LOC107782262, LOC107782269, LOC107782274, LOC107782282, LOC107782285, LOC107782307,
LOC107782335, LOC107782340, LOC107782370, LOC107782521, LOC107782603, LOC107782604, LOC107782605, LOC107782693, LOC107782698, LOC107782707, LOC107782741, LOC107782762, LOC107782766, LOC107782768, LOC107782802, LOC107782805, LOC107782820, LOC107782840, LOC107782850, LOC107782934, LOC107782990, LOC107783027, LOC107783083, LOC107783087, LOC107783120,
LOC107783137, LOC107783161, LOC107783165, LOC107783166, LOC107783219, LOC107783353, LOC107783374, LOC107783403, LOC107783446, LOC107783447, LOC107783452, LOC107783467, LOC107783471, LOC107783487, LOC107783497, LOC107783527, LOC107783531, LOC107783564, LOC107783622, LOC107783667, LOC107783677, LOC107783715, LOC107783759, LOC107783801, LOC107783820,
LOC107783832, LOC107783839, LOC107783844, LOC107783876, LOC107783881, LOC107783914, LOC107783975, LOC107783991, LOC107784017, LOC107784023, LOC107784069, LOC107784080, LOC107784093, LOC107784111, LOC107784157, LOC107784162, LOC107784188, LOC107784226, LOC107784251, LOC107784260, LOC107784325, LOC107784338, LOC107784347, LOC107784368, LOC107784373,
LOC107784382, LOC107784384, LOC107784489, LOC107784498, LOC107784513, LOC107784553, LOC107784557, LOC107784582, LOC107784638, LOC107784669, LOC107784672, LOC107784678, LOC107784717, LOC107784757, LOC107784788, LOC107784819, LOC107784825, LOC107784829, LOC107784836, LOC107784857, LOC107784868, LOC107784885, LOC107784912, LOC107784918, LOC107784936,
LOC107784975, LOC107785000, LOC107785010, LOC107785012, LOC107785089, LOC107785100, LOC107785109, LOC107785134, LOC107785151, LOC107785164, LOC107785177, LOC107785208, LOC107785209, LOC107785225, LOC107785263, LOC107785303, LOC107785370, LOC107785391, LOC107785502, LOC107785524, LOC107785533, LOC107785541, LOC107785635, LOC107785657, LOC107785672,
LOC107785715, LOC107785759, LOC107785781, LOC107785799, LOC107785874, LOC107785898, LOC107785913, LOC107785914, LOC107785916, LOC107785935, LOC107785939, LOC107785948, LOC107785963, LOC107786035, LOC107786069, LOC107786073, LOC107786080, LOC107786115, LOC107786120, LOC107786153, LOC107786154, LOC107786176, LOC107786182, LOC107786274, LOC107786353,
LOC107786355, LOC107786365, LOC107786372, LOC107786471, LOC107786476, LOC107786492, LOC107786496, LOC107786512, LOC107786564, LOC107786609, LOC107786642, LOC107786647, LOC107786652, LOC107786674, LOC107786704, LOC107786709, LOC107786723, LOC107786727, LOC107786737, LOC107786746, LOC107786753, LOC107786782, LOC107786850, LOC107786983, LOC107786999,
LOC107787033, LOC107787064, LOC107787082, LOC107787172, LOC107787204, LOC107787205, LOC107787288, LOC107787384, LOC107787386, LOC107787420, LOC107787424, LOC107787430, LOC107787460, LOC107787526, LOC107787545, LOC107787556, LOC107787570, LOC107787584, LOC107787655, LOC107787657, LOC107787667, LOC107787682, LOC107787724, LOC107787829, LOC107787842,
LOC107787868, LOC107787896, LOC107787939, LOC107787954, LOC107787966, LOC107787980, LOC107787981, LOC107788020, LOC107788023, LOC107788025, LOC107788033, LOC107788057, LOC107788059, LOC107788131, LOC107788175, LOC107788179, LOC107788180, LOC107788200, LOC107788239, LOC107788247, LOC107788254, LOC107788388, LOC107788475, LOC107788498, LOC107788516,
LOC107788547, LOC107788585, LOC107788629, LOC107788667, LOC107788713, LOC107788718, LOC107788727, LOC107788750, LOC107788781, LOC107788817, LOC107788850, LOC107788855, LOC107788859, LOC107788861, LOC107788864, LOC107788882, LOC107788897, LOC107788909, LOC107788946, LOC107788950, LOC107789001, LOC107789024, LOC107789097, LOC107789133, LOC107789156,
LOC107789171, LOC107789177, LOC107789215, LOC107789224, LOC107789242, LOC107789252, LOC107789253, LOC107789254, LOC107789291, LOC107789300, LOC107789308, LOC107789400, LOC107789511, LOC107789540, LOC107789567, LOC107789583, LOC107789596, LOC107789623, LOC107789665, LOC107789687, LOC107789723, LOC107789750, LOC107789756, LOC107789765, LOC107789770,
LOC107789813, LOC107789870, LOC107789887, LOC107789889, LOC107790032, LOC107790068, LOC107790075, LOC107790079, LOC107790083, LOC107790100, LOC107790107, LOC107790167, LOC107790210, LOC107790219, LOC107790271, LOC107790316, LOC107790321, LOC107790385, LOC107790480, LOC107790494, LOC107790518, LOC107790530, LOC107790618, LOC107790646, LOC107790666,
LOC107790682, LOC107790711, LOC107790721, LOC107790752, LOC107790778, LOC107790814, LOC107790848, LOC107790869, LOC107790931, LOC107790984, LOC107791010, LOC107791013, LOC107791020, LOC107791045, LOC107791073, LOC107791074, LOC107791091, LOC107791094, LOC107791112, LOC107791230, LOC107791248, LOC107791249, LOC107791351, LOC107791363, LOC107791405,
LOC107791442, LOC107791485, LOC107791493, LOC107791510, LOC107791521, LOC107791523, LOC107791525, LOC107791545, LOC107791571, LOC107791602, LOC107791632, LOC107791651, LOC107791673, LOC107791680, LOC107791695, LOC107791704, LOC107791747, LOC107791749, LOC107791752, LOC107791766, LOC107791774, LOC107791791, LOC107791832, LOC107791838, LOC107791919,
LOC107791934, LOC107791952, LOC107791967, LOC107792009, LOC107792144, LOC107792186, LOC107792196, LOC107792198, LOC107792214, LOC107792215, LOC107792246, LOC107792251, LOC107792266, LOC107792277, LOC107792305, LOC107792309, LOC107792323, LOC107792339, LOC107792350, LOC107792372, LOC107792387, LOC107792388, LOC107792410, LOC107792433, LOC107792455,
LOC107792490, LOC107792493, LOC107792512, LOC107792553, LOC107792576, LOC107792603, LOC107792611, LOC107792660, LOC107792676, LOC107792725, LOC107792731, LOC107792754, LOC107792755, LOC107792784, LOC107792801, LOC107792805, LOC107792807, LOC107792814, LOC107792829, LOC107792837, LOC107792899, LOC107792938, LOC107792968, LOC107793062, LOC107793084,
LOC107793116, LOC107793168, LOC107793169, LOC107793175, LOC107793198, LOC107793266, LOC107793290, LOC107793306, LOC107793309, LOC107793345, LOC107793413, LOC107793421, LOC107793442, LOC107793462, LOC107793473, LOC107793513, LOC107793526, LOC107793564, LOC107793568, LOC107793571, LOC107793576, LOC107793578, LOC107793610, LOC107793616, LOC107793639,
LOC107793682, LOC107793733, LOC107793829, LOC107793836, LOC107793989, LOC107794022, LOC107794042, LOC107794044, LOC107794047, LOC107794064, LOC107794066, LOC107794067, LOC107794101, LOC107794141, LOC107794145, LOC107794200, LOC107794209, LOC107794298, LOC107794327, LOC107794331, LOC107794342, LOC107794371, LOC107794391, LOC107794399, LOC107794413,
LOC107794439, LOC107794447, LOC107794470, LOC107794483, LOC107794512, LOC107794514, LOC107794531, LOC107794536, LOC107794551, LOC107794564, LOC107794567, LOC107794574, LOC107794596, LOC107794618, LOC107794636, LOC107794638, LOC107794642, LOC107794735, LOC107794769, LOC107794781, LOC107794798, LOC107794836, LOC107794857, LOC107794871, LOC107794876,
LOC107794917, LOC107794935, LOC107794948, LOC107794965, LOC107794991, LOC107795020, LOC107795073, LOC107795074, LOC107795109, LOC107795124, LOC107795150, LOC107795175, LOC107795204, LOC107795246, LOC107795305, LOC107795308, LOC107795347, LOC107795379, LOC107795385, LOC107795395, LOC107795404, LOC107795411, LOC107795455, LOC107795488, LOC107795521,
LOC107795549, LOC107795560, LOC107795579, LOC107795597, LOC107795633, LOC107795642, LOC107795647, LOC107795654, LOC107795661, LOC107795701, LOC107795717, LOC107795754, LOC107795769, LOC107795779, LOC107795798, LOC107795827, LOC107795855, LOC107795857, LOC107795879, LOC107795889, LOC107795898, LOC107795926, LOC107795948, LOC107795976, LOC107795981
